Malonyl-CoA biosynthesis in Sugiyamaella lignohabitans

Class: Lipid metabolism. Proteins placed by automatic annotation (unreviewed entries).

Sub-pathway: malonyl-CoA from acetyl-CoA
Step 1 of 1: biotin carboxylase (EC 6.3.4.14); acetyl-CoA carboxylase (EC 6.4.1.2). Genes: ACC1 (AWJ20_3760, A0A167BXZ4)
  N(6)-biotinyl-L-lysyl-[protein] + hydrogencarbonate + ATP = N(6)-carboxybiotinyl-L-lysyl-[protein] + ADP + phosphate + H(+) [RHEA:13501]
  hydrogencarbonate + acetyl-CoA + ATP = malonyl-CoA + ADP + phosphate + H(+) [RHEA:11308]
